Organism: Eucalyptus grandis
Source: MapMan bin assignment (PLAZA 5.0)

Nucleoporin (1):
- LOC104449800 (nuclear pore complex protein NUP50A)

Nucleoporin (1):
- LOC104451048 (nuclear-pore anchor)

Nucleoporin (2):
- LOC104421166 (nuclear pore complex protein NUP1)
- LOC104436917 (nuclear pore complex protein NUP1)

MapMan bin: Protein translocation > nucleus > nucleocytoplasmic transport > nuclear pore complex (NPC) > nuclear basket
Identifier: 23.5.1.1.5
Parent bin: Protein translocation > nucleus > nucleocytoplasmic transport > nuclear pore complex (NPC)
Child terms with annotated genes: Protein translocation > nucleus > nucleocytoplasmic transport > nuclear pore complex (NPC) > nuclear basket > nucleoporin (NUP50) (1); Protein translocation > nucleus > nucleocytoplasmic transport > nuclear pore complex (NPC) > nuclear basket > nucleoporin (NUA) (1); Protein translocation > nucleus > nucleocytoplasmic transport > nuclear pore complex (NPC) > nuclear basket > nucleoporin (NUP1/NUP136) (2)
